Organism: Piscinibacter aquaticus. Proteins placed by automatic annotation (unreviewed entries).

Other members. Genes: efp (FSC37_09020, A0A5C6U0F0)

Pathway: polypeptide chain elongation (protein biosynthesis) in Piscinibacter aquaticus.
